Purine nucleoside salvage in Enterococcus italicus DSM 15952

Class: Purine metabolism. Proteins placed by automatic annotation (unreviewed entries).

Member: purine-nucleoside phosphorylase (EC 2.4.2.1). Genes: punA (HMPREF9088_0622, E6LE32)
  a purine 2'-deoxy-D-ribonucleoside + phosphate = a purine nucleobase + 2-deoxy-alpha-D-ribose 1-phosphate [RHEA:36431]
